# Protein modification > lipidation > glycophosphatidylinositol (GPI) anchor addition > GPI pre-assembly > GPI N-acetylglucosamine transferase complex > component PIG-A

Organism: Triticum aestivum
Source: MapMan bin assignment (PLAZA 5.0)

Genes assigned to this bin (6):
TraesCS5B03G0338600, LOC123120101, LOC123071155, LOC123058705, LOC123079513, LOC123102953

Identifier: 18.3.4.1.1.1
Parent bin: Protein modification > lipidation > glycophosphatidylinositol (GPI) anchor addition > GPI pre-assembly > GPI N-acetylglucosamine transferase complex
